Pathway: Arginine and proline metabolism - Tahibacter amnicola
KEGG pathway tamn00330
Organism: Tahibacter amnicola (Prokaryotes > Bacteria > other Gammaproteobacteria > Tahibacter)
The steps and any description are KEGG's general ones. This genome's genes are matched to them by orthology.
Class: Metabolism > Amino acid metabolism

## Proline biosynthesis, glutamate => proline (module M00015, complete in this genome)
1. L-Glutamate => L-Glutamyl 5-phosphate. ATP + L-Glutamate <=> ADP + L-Glutamyl 5-phosphate (R00239, EC 2.7.2.11). Catalysed by glutamate 5-kinase: proB (N4264_10105).
2. L-Glutamyl 5-phosphate => L-Glutamate 5-semialdehyde. L-Glutamate 5-semialdehyde + Orthophosphate + NADP+ <=> L-Glutamyl 5-phosphate + NADPH + H+ (R03313, EC 1.2.1.41). Catalysed by glutamate-5-semialdehyde dehydrogenase: N4264_10110.
3. L-Glutamate 5-semialdehyde <=> (S)-1-Pyrroline-5-carboxylate. L-Glutamate 5-semialdehyde <=> (S)-1-Pyrroline-5-carboxylate + H2O (R03314). Non-enzymatic.
4. (S)-1-Pyrroline-5-carboxylate <=> L-Proline. L-Proline + NADP+ <=> (S)-1-Pyrroline-5-carboxylate + NADPH + H+ (R01251, EC 1.5.1.2). Catalysed by pyrroline-5-carboxylate reductase: proC (N4264_06790).

## Proline degradation, proline => glutamate (module M00970, complete in this genome)
1. L-Proline => (S)-1-Pyrroline-5-carboxylate. L-Proline + Quinone <=> (S)-1-Pyrroline-5-carboxylate + Hydroquinone (R01253, EC 1.5.5.2). Catalysed by RHH-type transcriptional regulator, proline utilization regulon repressor / proline dehydrogenase / delta 1-pyrroline-5-carboxylate dehydrogenase: putA (N4264_03060).
2. (S)-1-Pyrroline-5-carboxylate <=> L-Glutamate 5-semialdehyde. L-Glutamate 5-semialdehyde <=> (S)-1-Pyrroline-5-carboxylate + H2O (R03314). Non-enzymatic.
3. L-Glutamate 5-semialdehyde => L-Glutamate. L-Glutamate 5-semialdehyde + NADP+ + H2O <=> L-Glutamate + NADPH + H+ (R13148, EC 1.2.1.88). Catalysed by RHH-type transcriptional regulator, proline utilization regulon repressor / proline dehydrogenase / delta 1-pyrroline-5-carboxylate dehydrogenase: putA.

## Polyamine biosynthesis, arginine => agmatine => putrescine => spermidine (module M00133, partly present)
1. L-Arginine => Agmatine. L-Arginine <=> Agmatine + CO2 (R00566, EC 4.1.1.19). Catalysed by arginine decarboxylase: speA (N4264_01360).
2. Agmatine => Putrescine. Reaction R01157. No gene is listed for this step.
3. New starting compound: S-Adenosyl-L-methionine => S-Adenosylmethioninamine. S-Adenosyl-L-methionine + H+ <=> S-Adenosylmethioninamine + CO2 (R00178, EC 4.1.1.50). Catalysed by S-adenosylmethionine decarboxylase: speD (N4264_04200).
4. S-Adenosylmethioninamine + Putrescine => Spermidine. S-Adenosylmethioninamine + Putrescine <=> 5'-Methylthioadenosine + Spermidine (R01920, EC 2.5.1.16). Catalysed by spermidine synthase: speE (N4264_01355), N4264_01720, N4264_11570.

## Further reactions
N-Acetylputrescine => N4-Acetylaminobutanal. N-Acetylputrescine + H2O + Oxygen <=> N4-Acetylaminobutanal + Ammonia + Hydrogen peroxide (R04025, EC 1.4.3.4). Catalysed by monoamine oxidase: N4264_03875.
gamma-L-Glutamylputrescine => gamma-Glutamyl-gamma-aminobutyraldehyde. gamma-L-Glutamylputrescine + H2O + Oxygen <=> gamma-Glutamyl-gamma-aminobutyraldehyde + Ammonia + Hydrogen peroxide (R07415, EC 1.4.3.-). Catalysed by gamma-glutamylputrescine oxidase: N4264_09825, N4264_17940.
(S)-1-Pyrroline-5-carboxylate <=> L-Proline. L-Proline + NAD+ <=> (S)-1-Pyrroline-5-carboxylate + NADH + H+ (R01248, EC 1.5.1.2). Catalysed by pyrroline-5-carboxylate reductase: proC.
L-Arginine => L-Ornithine. L-Arginine + H2O <=> L-Ornithine + Urea (R00551, EC 3.5.3.1). Catalysed by arginase: N4264_19940.
Agmatine => N-Carbamoylputrescine. Agmatine + H2O <=> N-Carbamoylputrescine + Ammonia (R01416, EC 3.5.3.12). Catalysed by agmatine deiminase: N4264_21680.
N-Carbamoylputrescine => Putrescine. N-Carbamoylputrescine + H2O <=> Putrescine + CO2 + Ammonia (R01152, EC 3.5.1.53). Catalysed by N-carbamoylputrescine amidase: N4264_18265.
Creatinine => N-Methylhydantoin. Creatinine + H2O <=> N-Methylhydantoin + Ammonia (R02922, EC 3.5.4.21). Catalysed by cytosine/creatinine deaminase: N4264_03915.
L-Glutamate 5-semialdehyde => L-Glutamate. L-Glutamate 5-semialdehyde + NAD+ + H2O <=> L-Glutamate + NADH + H+ (R00245, EC 1.2.1.88). Catalysed by RHH-type transcriptional regulator, proline utilization regulon repressor / proline dehydrogenase / delta 1-pyrroline-5-carboxylate dehydrogenase: putA.
(S)-1-Pyrroline-5-carboxylate => L-Glutamate. (S)-1-Pyrroline-5-carboxylate + NAD+ + 2 H2O <=> L-Glutamate + NADH + H+ (R00707, EC 1.2.1.88). Catalysed by RHH-type transcriptional regulator, proline utilization regulon repressor / proline dehydrogenase / delta 1-pyrroline-5-carboxylate dehydrogenase: putA.
L-1-Pyrroline-3-hydroxy-5-carboxylate => Hydroxyproline. Hydroxyproline + NAD+ <=> L-1-Pyrroline-3-hydroxy-5-carboxylate + NADH + H+ (R03291, EC 1.5.1.2). Catalysed by pyrroline-5-carboxylate reductase: proC.
L-1-Pyrroline-3-hydroxy-5-carboxylate => Hydroxyproline. Hydroxyproline + NADP+ <=> L-1-Pyrroline-3-hydroxy-5-carboxylate + NADPH + H+ (R03293, EC 1.5.1.2). Catalysed by pyrroline-5-carboxylate reductase: proC.
L-4-Hydroxyglutamate semialdehyde => L-erythro-4-Hydroxyglutamate. L-erythro-4-Hydroxyglutamate + NADH + H+ <=> L-4-Hydroxyglutamate semialdehyde + NAD+ + H2O (R05051, EC 1.2.1.88). Catalysed by RHH-type transcriptional regulator, proline utilization regulon repressor / proline dehydrogenase / delta 1-pyrroline-5-carboxylate dehydrogenase: putA.
L-erythro-4-Hydroxyglutamate => (4R)-4-Hydroxy-2-oxoglutarate. L-erythro-4-Hydroxyglutamate + 2-Oxoglutarate <=> (4R)-4-Hydroxy-2-oxoglutarate + L-Glutamate (R05052, EC 2.6.1.1). Catalysed by aspartate aminotransferase: N4264_21800.
L-1-Pyrroline-3-hydroxy-5-carboxylate => L-erythro-4-Hydroxyglutamate. L-1-Pyrroline-3-hydroxy-5-carboxylate + NAD+ + 2 H2O <=> L-erythro-4-Hydroxyglutamate + NADH + H+ (R04444, EC 1.2.1.88). Catalysed by RHH-type transcriptional regulator, proline utilization regulon repressor / proline dehydrogenase / delta 1-pyrroline-5-carboxylate dehydrogenase: putA.
L-1-Pyrroline-3-hydroxy-5-carboxylate => L-erythro-4-Hydroxyglutamate. L-1-Pyrroline-3-hydroxy-5-carboxylate + NADP+ + 2 H2O <=> L-erythro-4-Hydroxyglutamate + NADPH + H+ (R04445, EC 1.2.1.88). Catalysed by RHH-type transcriptional regulator, proline utilization regulon repressor / proline dehydrogenase / delta 1-pyrroline-5-carboxylate dehydrogenase: putA.
L-Proline <=> D-Proline (R01255, EC 5.1.1.4). Catalysed by proline racemase: N4264_04835.
Peptide => L-Proline. Peptide + H2O <=> L-Proline + Peptide (R00135, EC 3.4.11.5). Catalysed by proline iminopeptidase: pip (N4264_07740), pip (N4264_13160).

## Modules complete in this genome
Proline biosynthesis, glutamate => proline (M00015)
Proline degradation, proline => glutamate (M00970)
